(R)-pantothenate biosynthesis in Niveispirillum lacus

Class: Cofactor biosynthesis. Proteins placed by automatic annotation (unreviewed entries).

Sub-pathway: (R)-pantoate from 3-methyl-2-oxobutanoate
Step 1 of 2: 3-methyl-2-oxobutanoate hydroxymethyltransferase (EC 2.1.2.11). Genes: panB (CHU95_13705, A0A255YW39)
  (6R)-5,10-methylene-5,6,7,8-tetrahydrofolate + 3-methyl-2-oxobutanoate + H2O = 2-dehydropantoate + (6S)-5,6,7,8-tetrahydrofolate [RHEA:11824]
Step 2 of 2: 2-dehydropantoate 2-reductase (EC 1.1.1.169). Genes: CHU95_11640 (A0A255YY67), CHU95_09860 (A0A255Z2J9), CHU95_02800 (A0A255Z5X6)
  (R)-pantoate + NADP(+) = 2-dehydropantoate + NADPH + H(+) [RHEA:16233]

Sub-pathway: beta-alanine from L-aspartate
Step 1 of 1: aspartate 1-decarboxylase (EC 4.1.1.11). Genes: panD (CHU95_06665, A0A255Z4X8)
  L-aspartate + H(+) = beta-alanine + CO2 [RHEA:19497]

Sub-pathway: (R)-pantothenate from (R)-pantoate and beta-alanine
Step 1 of 1: pantoate--beta-alanine ligase (AMP-forming) (EC 6.3.2.1). Genes: panC (CHU95_09615, A0A255Z1Q5)
  (R)-pantoate + beta-alanine + ATP = (R)-pantothenate + AMP + diphosphate + H(+) [RHEA:10912]
